Phosphatidylethanolamine biosynthesis in Ramlibacter pinisoli

Class: Phospholipid metabolism. Proteins placed by automatic annotation (unreviewed entries).

Sub-pathway: phosphatidylethanolamine from CDP-diacylglycerol
Step 2 of 2: phosphatidylserine decarboxylase (EC 4.1.1.65). Genes: psd (GON04_12440, A0A6N8IU83)
  a 1,2-diacyl-sn-glycero-3-phospho-L-serine + H(+) = a 1,2-diacyl-sn-glycero-3-phosphoethanolamine + CO2 [RHEA:20828]
